A KEGG organism pathway
Organism: Alicyclobacillus sp. SO9 (Prokaryotes > Bacteria > Bacilli > Alicyclobacillus)
Projected from a reference pathway through KEGG orthologs, so not all of it need apply to this organism.
Only part of this genome's gene assignments is listed here.

## Reaction sequence 1 (genes listed for only part of it)
1) D-Glucose 1-phosphate => dTDP-glucose. Reaction R02328.
2) dTDP-glucose => dTDP-4-oxo-6-deoxy-D-glucose. dTDP-glucose <=> dTDP-4-oxo-6-deoxy-D-glucose + H2O (R06513, EC 4.2.1.46). Catalysed by dTDP-glucose 4,6-dehydratase: rfbB (GI364_01390).
3) dTDP-4-oxo-6-deoxy-D-glucose <=> dTDP-4-dehydro-beta-L-rhamnose (R06514, EC 5.1.3.13). Catalysed by dTDP-4-dehydrorhamnose 3,5-epimerase: rfbC (GI364_01380).
4) dTDP-4-dehydro-beta-L-rhamnose => dTDP-L-rhamnose. Reaction R02777.

Name of this pathway: Polyketide sugar unit biosynthesis - Alicyclobacillus sp. SO9
KEGG pathway alic00523
Class: Metabolism > Metabolism of terpenoids and polyketides

## Modules complete in this genome
  dTDP-L-Rha biosynthesis, Glc-1P => dTDP-L-Rha (M00793)
